EMBL GEMs Methylosarcina lacus LW14: Valine, leucine and isoleucine degradation
Organism: Methylosarcina lacus LW14
4 reactions and 2 genes.
The model file names no subsystems; reactions are grouped by the subsystem or pathway that their identifiers have in BiGG, VMH, KEGG or MetaCyc, so a group may be only a fragment of its pathway.

1. 2 Methylprop 2 enoyl CoA  2 Methylbut 2 enoyl CoA, EC 4.2.1.17
   H2O + Trans-2-Methylbut-2-enoyl-CoA <=> (S)-3-Hydroxy-2-methylbutyryl-CoA  (cytosol)

2. 3 hydroxyacyl CoA dehydrogenase  2 Methylacetoacetyl CoA, EC 1.1.1.35
   NAD+ + (S)-3-Hydroxy-2-methylbutyryl-CoA <=> H+ + NADH + 2-Methyl-3-acetoacetyl-CoA  (cytosol)
   Genes: WP_024297067.1

3. 2-Methylacetyl-CoA thiolase, EC 2.3.1.9
   CoA + 2-Methyl-3-acetoacetyl-CoA => Acetyl-CoA + Propanoyl-CoA  (cytosol)
   Genes: WP_024297068.1

4. 2-oxoisovalerate dehydrogenase (acylating; 3-methyl-2-oxopentanoate), EC 1.2.1.25
   (S)-3-Methyl-2-oxopentanoate + CoA + NAD+ => CO2 + NADH + 2-Methylbutanoyl-CoA  (cytosol)